TRNA-queuosine biosynthesis in Yoonia vestfoldensis SKA53

Class: tRNA modification. Proteins placed by automatic annotation (unreviewed entries).

Member: tRNA-guanosine(34) preQ1 transglycosylase (EC 2.4.2.29). Genes: tgt (SKA53_02721, A3V467)
  7-aminomethyl-7-carbaguanine + guanosine(34) in tRNA = 7-aminomethyl-7-carbaguanosine(34) in tRNA + guanine [RHEA:24104]
Member: S-adenosylmethionine:tRNA ribosyltransferase-isomerase (EC 2.4.99.17). Genes: queA (SKA53_02811, A3V485)
  7-aminomethyl-7-carbaguanosine(34) in tRNA + S-adenosyl-L-methionine = epoxyqueuosine(34) in tRNA + adenine + L-methionine + 2 H(+) [RHEA:32155]
Member: epoxyqueuosine reductase (EC 1.17.99.6). Genes: queG (SKA53_10804, A3V1N7)
  epoxyqueuosine(34) in tRNA + AH2 = queuosine(34) in tRNA + A + H2O [RHEA:32159]
